A KEGG organism pathway
Organism: Deinococcus gobiensis (Prokaryotes > Bacteria > Deinococcota > Deinococcus)
The steps and any description are KEGG's general ones. This genome's genes are matched to them by orthology.

Genes:
DGo_CA0844: Double-stranded RNA binding protein [K03685; EC 3.1.26.3]
DGo_CA0360: SudD-related protein [K07178; EC 2.7.11.1]

The pathway described above: Ribosome biogenesis in eukaryotes - Deinococcus gobiensis
KEGG pathway dgo03008
Class: Genetic Information Processing > Translation
